# Amino sugar and nucleotide sugar metabolism - Aciduliprofundum sp. MAR08-339
KEGG pathway acf00520
Organism: Aciduliprofundum sp. MAR08-339 (Prokaryotes > Archaea > Thermoplasmatota > Aciduliprofundum)
Genes are placed on KEGG's reference pathway by orthology. The organism may not use every step.
Class: Metabolism > Glycan biosynthesis and metabolism

[UDP-GlcNAc biosynthesis, prokaryotes, Fru-6P => UDP-GlcNAc (module M00909, complete in this genome)]
1) D-Fructose 6-phosphate => D-Glucosamine 6-phosphate. L-Glutamine + D-Fructose 6-phosphate <=> L-Glutamate + D-Glucosamine 6-phosphate (R00768, EC 2.6.1.16). Catalysed by glutamine---fructose-6-phosphate transaminase (isomerizing): AciM339_0779.
2) D-Glucosamine 6-phosphate <=> alpha-D-Glucosamine 1-phosphate. alpha-D-Glucosamine 1-phosphate <=> D-Glucosamine 6-phosphate (R02060, EC 5.4.2.10). Catalysed by phosphoglucosamine mutase: AciM339_0781.
3) alpha-D-Glucosamine 1-phosphate => N-Acetyl-alpha-D-glucosamine 1-phosphate. Acetyl-CoA + alpha-D-Glucosamine 1-phosphate <=> CoA + N-Acetyl-alpha-D-glucosamine 1-phosphate (R05332, EC 2.3.1.157). Catalysed by UDP-N-acetylglucosamine diphosphorylase / glucose-1-phosphate thymidylyltransferase / UDP-N-acetylgalactosamine diphosphorylase / glucosamine-1-phosphate N-acetyltransferase / galactosamine-1-phosphate N-acetyltransferase: AciM339_0783.
4) N-Acetyl-alpha-D-glucosamine 1-phosphate => UDP-N-acetyl-alpha-D-glucosamine. UTP + N-Acetyl-alpha-D-glucosamine 1-phosphate <=> Diphosphate + UDP-N-acetyl-alpha-D-glucosamine (R00416, EC 2.7.7.23). Catalysed by UDP-N-acetylglucosamine diphosphorylase / glucose-1-phosphate thymidylyltransferase / UDP-N-acetylgalactosamine diphosphorylase / glucosamine-1-phosphate N-acetyltransferase / galactosamine-1-phosphate N-acetyltransferase: AciM339_0783.

[UDP-GalNAc biosynthesis, Fru-6P => UDP-GalNAc (module M01002, partly present)]
1) D-Fructose 6-phosphate => D-Glucosamine 6-phosphate. Reaction R00768 (AciM339_0779), as in step 1 of module M00909.
2) D-Glucosamine 6-phosphate <=> D-Galactosamine 6-phosphate. Reaction R12220. No gene is listed for this step.
3) D-Galactosamine 6-phosphate <=> alpha-D-Galactosamine 1-phosphate. Reaction R12221. No gene is listed for this step.
4) alpha-D-Galactosamine 1-phosphate => N-Acetyl-alpha-D-galactosamine 1-phosphate. Acetyl-CoA + alpha-D-Galactosamine 1-phosphate <=> CoA + N-Acetyl-alpha-D-galactosamine 1-phosphate (R12242, EC 2.3.1.276). Catalysed by UDP-N-acetylglucosamine diphosphorylase / glucose-1-phosphate thymidylyltransferase / UDP-N-acetylgalactosamine diphosphorylase / glucosamine-1-phosphate N-acetyltransferase / galactosamine-1-phosphate N-acetyltransferase: AciM339_0783.
5) N-Acetyl-alpha-D-galactosamine 1-phosphate <=> UDP-N-acetyl-D-galactosamine. UTP + N-Acetyl-alpha-D-galactosamine 1-phosphate <=> Diphosphate + UDP-N-acetyl-D-galactosamine (R10183, EC 2.7.7.83). Catalysed by UDP-N-acetylglucosamine diphosphorylase / glucose-1-phosphate thymidylyltransferase / UDP-N-acetylgalactosamine diphosphorylase / glucosamine-1-phosphate N-acetyltransferase / galactosamine-1-phosphate N-acetyltransferase: AciM339_0783.

[Further reactions]
- alpha-D-Glucose 6-phosphate <=> D-Glucose 1-phosphate. D-Glucose 1-phosphate <=> alpha-D-Glucose 6-phosphate (R00959, EC 5.4.2.2). Catalysed by phosphomannomutase / phosphoglucomutase: AciM339_0862, AciM339_1571.
- D-Mannose 6-phosphate <=> D-Mannose 1-phosphate (R01818, EC 5.4.2.8). Catalysed by phosphomannomutase / phosphoglucomutase: AciM339_0862, AciM339_1571.
- UDP-glucose <=> UDP-alpha-D-galactose (R00291, EC 5.1.3.2). Catalysed by UDP-glucose 4-epimerase: AciM339_0787, AciM339_0904.
- UDP-N-acetyl-alpha-D-glucosamine <=> UDP-N-acetyl-D-mannosamine (R00420, EC 5.1.3.14). Catalysed by UDP-N-acetylglucosamine 2-epimerase (non-hydrolysing): AciM339_0806.
- alpha-D-Glucose 6-phosphate <=> beta-D-Fructose 6-phosphate (R02740, EC 5.3.1.9). Catalysed by glucose-6-phosphate isomerase, archaeal: AciM339_0456.
- alpha-D-Glucose 6-phosphate <=> D-Fructose 6-phosphate (R13199, EC 5.3.1.9). Catalysed by glucose-6-phosphate isomerase, archaeal: AciM339_0456.
- D-Glucose 1-phosphate => dTDP-glucose. dTTP + D-Glucose 1-phosphate <=> Diphosphate + dTDP-glucose (R02328, EC 2.7.7.24). Catalysed by glucose-1-phosphate thymidylyltransferase: AciM339_0778, AciM339_1487; UDP-N-acetylglucosamine diphosphorylase / glucose-1-phosphate thymidylyltransferase / UDP-N-acetylgalactosamine diphosphorylase / glucosamine-1-phosphate N-acetyltransferase / galactosamine-1-phosphate N-acetyltransferase: AciM339_0783.

[Modules complete in this genome]
- UDP-GlcNAc biosynthesis, prokaryotes, Fru-6P => UDP-GlcNAc (M00909)
